Organism: Frigoriglobus tundricola PL17, genome GCF_013128195.2 (Planctomycetota); 1 of 7 orthologous groups of one pathway present.

- DotG, Type IVB secretion/DNA transfer system protein DotG/IcmE, contains pentapeptide repeats (COG1357): FTUN_RS02005 (WP_193376990.1, 367 aa), FTUN_RS05765 (WP_171469912.1, 180 aa)
Not found in this genome: DotC (COG6034), DotD (COG6035), DotE (COG6036), DotF (COG6037), DotH (COG6038), DotN (COG6039)

Pathway or system: Type IVB secretion/DNA transfer system.
